Organism: Mycobacteroides abscessus ATCC 19977, genome GCF_000069185.1 (Actinomycetota); 2 of 2 orthologous groups of one pathway present.

- AceA, Isocitrate lyase (COG2224; EC 4.1.3.1): MAB_RS20760 (WP_005085937.1, 430 aa)
  D-threo-isocitrate = glyoxylate + succinate
- AceB, Malate synthase (COG2225; EC 2.3.3.9): MAB_RS12285 (WP_005075497.1, 735 aa)
  glyoxylate + acetyl-CoA + H2O = (S)-malate + CoA + H(+)

Pathway or system: TCA cycle, glyoxylate bypass.
